One subsystem of EMBL GEMs Pseudomonas borbori DSM 17834, a genome-scale metabolic model of Pseudomonas borbori DSM 17834: 24 reactions and 5 genes.
The model file names no subsystems; reactions are grouped by the subsystem or pathway that their identifiers have in BiGG, VMH, KEGG or MetaCyc, so a group may be only a fragment of its pathway.

reaction | equation | compartment | EC | gene rule | PMID
3 Hydroxyacyl ACPCoA Transacylase | (R)-3-Hydroxydecanoyl-[acyl-carrier protein] + CoA <-> Acyl carrier protein + (R)-Hydroxydecanoyl-CoA | cytosol | - | WP_090502990.1 | -
3 Hydroxyacyl ACPCoA Transacylase | (R)-3-Hydroxydodecanoyl-[acyl-carrier protein] + CoA <-> Acyl carrier protein + (R)-3-Hydroxydodecanoyl-CoA | cytosol | - | WP_090502990.1 | -
3 Hydroxyacyl ACPCoA Transacylase | (R)-3-Hydroxytetradecanoyl-[acyl-carrier protein] + CoA <-> Acyl carrier protein + (R)-3-hydroxytetradecanoyl-coa | cytosol | - | WP_090502990.1 | -
3 Hydroxyacyl ACPCoA Transacylase | (R)-3-Hydroxyhexanoyl-[acyl-carrier protein] + CoA <-> Acyl carrier protein + (R)-Hydroxyhexanoyl-CoA | cytosol | - | WP_090502990.1 | -
3 Hydroxyacyl ACPCoA Transacylase | (R)-3-Hydroxyoctanoyl-[acyl-carrier protein] + CoA <-> Acyl carrier protein + (R)-Hydroxyoctanoyl-CoA | cytosol | - | WP_090502990.1 | -
PHAPC80 | (R)-Hydroxyoctanoyl-CoA + Medium-chain length Polyhydroxyalkanoate growing. -> CoA + C8:0-Medium-chain length Polyhydroxyalkanoate. | cytosol | - | WP_090501103.1 or WP_090501108.1 | -
DPHAPC80 | CoA + C8:0-Medium-chain length Polyhydroxyalkanoate. -> (R)-Hydroxyoctanoyl-CoA + Medium-chain length Polyhydroxyalkanoate growing. | cytosol | - | WP_090501106.1 | -
3R  3 Hydroxyacyl CoANADP oxidoreductase | 3-Oxooctanoyl-CoA + H+ + NADPH <-> NADP+ + (R)-Hydroxyoctanoyl-CoA | cytosol | 1.1.1.36 | WP_090497299.1 | -
PHAPC100 | (R)-Hydroxydecanoyl-CoA + Medium-chain length Polyhydroxyalkanoate growing. -> CoA + C10:0-Medium-chain length Polyhydroxyalkanoate. | cytosol | - | WP_090501103.1 or WP_090501108.1 | -
DPHAPC100 | CoA + C10:0-Medium-chain length Polyhydroxyalkanoate. -> (R)-Hydroxydecanoyl-CoA + Medium-chain length Polyhydroxyalkanoate growing. | cytosol | - | WP_090501106.1 | -
3R  3 Hydroxyacyl CoANADP oxidoreductase | 3-Oxodecanoyl-CoA + H+ + NADPH <-> NADP+ + (R)-Hydroxydecanoyl-CoA | cytosol | 1.1.1.36 | WP_090497299.1 | -
PHAPC120 | (R)-3-Hydroxydodecanoyl-CoA + Medium-chain length Polyhydroxyalkanoate growing. -> CoA + C12:0-Medium-chain length Polyhydroxyalkanoate. | cytosol | - | WP_090501103.1 or WP_090501108.1 | -
DPHAPC120 | CoA + C12:0-Medium-chain length Polyhydroxyalkanoate. -> (R)-3-Hydroxydodecanoyl-CoA + Medium-chain length Polyhydroxyalkanoate growing. | cytosol | - | WP_090501106.1 | -
R  Hydroxyacyl CoANADP oxidoreductase | 3-Oxododecanoyl-CoA + H+ + NADPH <-> NADP+ + (R)-3-Hydroxydodecanoyl-CoA | cytosol | - | WP_090497299.1 | -
PHAPC121 | (R)-Hydroxydodecanoyl-5-en-CoA + Medium-chain length Polyhydroxyalkanoate growing. -> CoA + C12:1-Medium-chain length Polyhydroxyalkanoate. | cytosol | - | WP_090501103.1 or WP_090501108.1 | -
DPHAPC121 | CoA + C12:1-Medium-chain length Polyhydroxyalkanoate. -> (R)-Hydroxydodecanoyl-5-en-CoA + Medium-chain length Polyhydroxyalkanoate growing. | cytosol | - | WP_090501106.1 | -
PHAPC140 | (R)-3-hydroxytetradecanoyl-coa + Medium-chain length Polyhydroxyalkanoate growing. -> CoA + C14:0-Medium-chain length Polyhydroxyalkanoate. | cytosol | - | WP_090501103.1 or WP_090501108.1 | -
DPHAPC140 | CoA + C14:0-Medium-chain length Polyhydroxyalkanoate. -> (R)-3-hydroxytetradecanoyl-coa + Medium-chain length Polyhydroxyalkanoate growing. | cytosol | - | WP_090501106.1 | -
3R  3 Hydroxyacyl CoANADP oxidoreductase | 3-Oxotetradecanoyl-CoA + H+ + NADPH <-> NADP+ + (R)-3-hydroxytetradecanoyl-coa | cytosol | 1.1.1.36 | WP_090497299.1 | -
PHAPC141 | (R)-3-hydroxy-cis-myristol-7-eoyl-CoA + Medium-chain length Polyhydroxyalkanoate growing. -> CoA + C14:1-Medium-chain length Polyhydroxyalkanoate. | cytosol | - | WP_090501103.1 or WP_090501108.1 | -
DPHAPC141 | CoA + C14:1-Medium-chain length Polyhydroxyalkanoate. -> (R)-3-hydroxy-cis-myristol-7-eoyl-CoA + Medium-chain length Polyhydroxyalkanoate growing. | cytosol | - | WP_090501106.1 | -
PHAPC60 | (R)-Hydroxyhexanoyl-CoA + Medium-chain length Polyhydroxyalkanoate growing. -> CoA + C6:0-Medium-chain length Polyhydroxyalkanoate | cytosol | - | WP_090501103.1 or WP_090501108.1 | -
DPHAPC60 | CoA + C6:0-Medium-chain length Polyhydroxyalkanoate -> (R)-Hydroxyhexanoyl-CoA + Medium-chain length Polyhydroxyalkanoate growing. | cytosol | - | WP_090501106.1 | -
3R  3 Hydroxyacyl CoANADP oxidoreductase | 3-Oxohexanoyl-CoA + H+ + NADPH <-> NADP+ + (R)-Hydroxyhexanoyl-CoA | cytosol | 1.1.1.36 | WP_090497299.1 | -

Subsystem: PHAs Metabolism